Pathway: Sulfur metabolism - Sulfurimonas lithotrophica
KEGG pathway sulg00920
Organism: Sulfurimonas lithotrophica (Prokaryotes > Bacteria > Campylobacterota > Sulfurimonas)
Projected from a reference pathway through KEGG orthologs, so not all of it need apply to this organism.
Class: Metabolism > Energy metabolism

[Cysteine biosynthesis, serine => cysteine (module M00021, complete in this genome)]
(1) L-Serine => O-Acetyl-L-serine. L-Serine + Acetyl-CoA <=> O-Acetyl-L-serine + CoA (R00586, EC 2.3.1.30). Catalysed by serine O-acetyltransferase: cysE (FJR48_06165).
(2) O-Acetyl-L-serine + Hydrogen sulfide => L-Cysteine. O-Acetyl-L-serine + Hydrogen sulfide <=> L-Cysteine + Acetate (R00897, EC 2.5.1.47). Catalysed by cysteine synthase: cysK (FJR48_02950).

[Further reactions]
* Sulfate <=> Adenylyl sulfate. ATP + Sulfate <=> Diphosphate + Adenylyl sulfate (R00529, EC 2.7.7.4). Catalysed by sulfate adenylyltransferase subunit 1: cysN (FJR48_03735); sulfate adenylyltransferase subunit 2: cysD (FJR48_03730); sulfate adenylyltransferase: FJR48_04965.
* Adenylyl sulfate => 3'-Phosphoadenylyl sulfate. ATP + Adenylyl sulfate <=> ADP + 3'-Phosphoadenylyl sulfate (R00509, EC 2.7.1.25). Catalysed by adenylylsulfate kinase: cysC (FJR48_03740), cysC (FJR48_03745).
* Thiosulfate => Sulfate. Thiosulfate + 5 H2O + 8 Ferricytochrome c <=> 2 Sulfate + 8 Ferrocytochrome c + 10 H+ (R10151). Catalysed by sulfane dehydrogenase subunit SoxC: soxC (FJR48_00370); sulfur-oxidizing protein SoxY: FJR48_00380; sulfur-oxidizing protein SoxZ: soxZ (FJR48_00385); S-disulfanyl-L-cysteine oxidoreductase SoxD: FJR48_00375.
* 3'-Phosphoadenylyl sulfate => Adenylyl sulfate. 3'-Phosphoadenylyl sulfate + H2O <=> Adenylyl sulfate + Orthophosphate (R00508, EC 3.1.3.7). Catalysed by 3'(2'), 5'-bisphosphate nucleotidase: cysQ (FJR48_03750); bifunctional oligoribonuclease and PAP phosphatase NrnA: FJR48_07275.
* Hydrogen sulfide => Polysulfide. n Hydrogen sulfide + n Quinone <=> Polysulfide + n Hydroquinone (R10152, EC 1.8.5.4). Catalysed by sulfide:quinone oxidoreductase: FJR48_00120, FJR48_00740, FJR48_03190.
* Thiosulfate => Sulfite. Thiosulfate + Cyanide ion <=> Sulfite + Thiocyanate (R01931, EC 2.8.1.1). Catalysed by thiosulfate/3-mercaptopyruvate sulfurtransferase: FJR48_10265.
* L-Homoserine => O-Succinyl-L-homoserine. Succinyl-CoA + L-Homoserine <=> CoA + O-Succinyl-L-homoserine (R01777, EC 2.3.1.46). Catalysed by homoserine O-acetyltransferase/O-succinyltransferase: FJR48_07860.

[Modules complete in this genome]
* Cysteine biosynthesis, serine => cysteine (M00021)
